Isomerases: racemases and epimerases (EC 5.1) in the metabolic network rhea_SHIDS of Shigella dysenteriae serotype 1 (strain Sd197)

- L-ribulose-5-phosphate 4-epimerase: D-xylulose 5-phosphate <=> L-ribulose 5-phosphate [generic compartment 1]. Genes: SDY_4367. EC 5.1.3.4
- L-ribulose-5-phosphate 3-epimerase: L-xylulose 5-phosphate <=> L-ribulose 5-phosphate [generic compartment 1]. Genes: SDY_4366. EC 5.1.3.22
- L-rhamnose mutarotase: alpha-L-rhamnose <=> beta-L-rhamnose [generic compartment 1]. Genes: SDY_3845. EC 5.1.3.32
- N-acylglucosamine-6-phosphate 2-epimerase: an N-acyl-D-mannosamine 6-phosphate <=> an N-acyl-D-glucosamine 6-phosphate [generic compartment 1]. Genes: SDY_3398. EC 5.1.3.9
- ADP-glyceromanno-heptose 6-epimerase: ADP-D-glycero-beta-D-manno-heptose <=> ADP-L-glycero-beta-D-manno-heptose [generic compartment 1]. Genes: SDY_4051. EC 5.1.3.20
- 3-hydroxybutyryl-CoA epimerase: (3S)-3-hydroxybutanoyl-CoA <=> (3R)-3-hydroxybutanoyl-CoA [generic compartment 1]. Genes: SDY_3899 or SDY_2542. EC 5.1.2.3
- L-fucose mutarotase: beta-L-fucose <=> alpha-L-fucose [generic compartment 1]. Genes: SDY_3022. EC 5.1.3.29
- alanine racemase: D-alanine <=> L-alanine [generic compartment 1]. Genes: SDY_4521. EC 5.1.1.1
